# RNA processing > RNA modification > tRNA-derived fragment biogenesis

Organism: Physcomitrium patens
Source: MapMan bin assignment (PLAZA 5.0)

RNA processing > RNA modification > tRNA-derived fragment biogenesis > T2-type RNase (RNS) (2):
- LOC112276594 (ribonuclease 1)
- LOC112282903 (ribonuclease 1)

Identifier: 16.5.11
Parent bin: RNA processing > RNA modification
Child terms with annotated genes: RNA processing > RNA modification > tRNA-derived fragment biogenesis > T2-type RNase (RNS) (2)
